Pathway: Pyrimidine metabolism - Candidatus Tachikawaea gelatinosa
KEGG pathway sbw00240
Organism: Candidatus Tachikawaea gelatinosa (Prokaryotes > Bacteria > Enterobacteria > Tachikawaea)
Derived from the reference map by orthology, which does not show that the pathway is active here.
Only part of this genome's gene assignments is listed here.
Class: Metabolism > Nucleotide metabolism

[De novo pyrimidine biosynthesis, glutamine (+ PRPP) => UMP (module M00051, complete in this genome)]
1) L-Glutamine => Carbamoyl phosphate. 2 ATP + L-Glutamine + HCO3- + H2O <=> 2 ADP + Orthophosphate + L-Glutamate + Carbamoyl phosphate (R00575, EC 6.3.5.5). Catalysed by carbamoyl-phosphate synthase large subunit: carB (TGUWTKB_5750); carbamoyl-phosphate synthase small subunit: carA (TGUWTKB_5740).
2) Carbamoyl phosphate => N-Carbamoyl-L-aspartate. Carbamoyl phosphate + L-Aspartate <=> Orthophosphate + N-Carbamoyl-L-aspartate (R01397, EC 2.1.3.2). Catalysed by aspartate carbamoyltransferase catalytic subunit: pyrB (TGUWTKB_1850); aspartate carbamoyltransferase regulatory subunit: pyrI (TGUWTKB_1860).
3) N-Carbamoyl-L-aspartate <=> (S)-Dihydroorotate. (S)-Dihydroorotate + H2O <=> N-Carbamoyl-L-aspartate (R01993, EC 3.5.2.3). Catalysed by dihydroorotase: pyrC (TGUWTKB_1210).
4) (S)-Dihydroorotate <=> Orotate. (S)-Dihydroorotate + Quinone <=> Orotate + Hydroquinone (R01868, EC 1.3.5.2). Catalysed by dihydroorotate dehydrogenase: pyrD (TGUWTKB_4360).
5) Orotate + 5-Phospho-alpha-D-ribose 1-diphosphate <=> Orotidine 5'-phosphate. Orotidine 5'-phosphate + Diphosphate <=> Orotate + 5-Phospho-alpha-D-ribose 1-diphosphate (R01870, EC 2.4.2.10). Catalysed by orotate phosphoribosyltransferase: pyrE (TGUWTKB_4700).
6) Orotidine 5'-phosphate => UMP. Orotidine 5'-phosphate <=> UMP + CO2 (R00965, EC 4.1.1.23). Catalysed by orotidine-5'-phosphate decarboxylase: pyrF (TGUWTKB_5330).

[Pyrimidine ribonucleotide biosynthesis, UMP => UDP/UTP,CDP/CTP (module M00052, partly present)]
1) UMP <=> UDP. ATP + UMP <=> ADP + UDP (R00158, EC 2.7.4.22). Catalysed by uridylate kinase: pyrH (TGUWTKB_1410).
2) UDP <=> UTP. Reaction R00156.
3) UTP => CTP. ATP + UTP + Ammonia <=> ADP + Orthophosphate + CTP (R00571, EC 6.3.4.2). Catalysed by CTP synthase: pyrG (TGUWTKB_3070). Alternatively: ATP + UTP + L-Glutamine + H2O <=> ADP + Orthophosphate + CTP + L-Glutamate (R00573, EC 6.3.4.2). Catalysed by CTP synthase: pyrG.
4) CTP <=> CDP. Reaction R00570.

[Pyrimidine deoxyribonucleotide biosynthesis, UDP => dTTP (module M00938, partly present)]
1) UDP => dUDP. dUDP + Thioredoxin disulfide + H2O <=> Thioredoxin + UDP (R02018, EC 1.17.4.1). Catalysed by ribonucleoside-diphosphate reductase alpha chain: nrdA (TGUWTKB_6460); ribonucleoside-diphosphate reductase beta chain: nrdB (TGUWTKB_6450).
2) dUDP <=> dUTP. Reaction R02331.
3) dUTP => dUMP. dUTP + H2O <=> dUMP + Diphosphate (R02100, EC 3.6.1.23). Catalysed by dUTP diphosphatase: dut (TGUWTKB_4710).
4) dUMP => dTMP. dUMP + 5,10-Methylenetetrahydrofolate <=> Dihydrofolate + dTMP (R02101, EC 2.1.1.45). Catalysed by thymidylate synthase: thyA (TGUWTKB_1950).
5) dTMP => dTDP. Reaction R02094.
6) dTDP <=> dTTP. Reaction R02093.

[Further reactions]
- CMP <=> CDP. ATP + CMP <=> ADP + CDP (R00512, EC 2.7.4.25). Catalysed by CMP/dCMP kinase: cmk (TGUWTKB_2610).
- CDP => dCDP. dCDP + Thioredoxin disulfide + H2O <=> Thioredoxin + CDP (R02024, EC 1.17.4.1). Catalysed by ribonucleoside-diphosphate reductase alpha chain: nrdA; ribonucleoside-diphosphate reductase beta chain: nrdB.
- dCMP <=> dCDP. ATP + dCMP <=> ADP + dCDP (R01665, EC 2.7.4.25). Catalysed by CMP/dCMP kinase: cmk.
- dCTP => dUTP. dCTP + H2O <=> dUTP + Ammonia (R02325, EC 3.5.4.13). Catalysed by dCTP deaminase: dcd (TGUWTKB_5050).

[Modules complete in this genome]
- De novo pyrimidine biosynthesis, glutamine (+ PRPP) => UMP (M00051)
